Organism: Chenopodium quinoa
Source: MapMan bin assignment (MapMan store resource 546)

Genes assigned to this bin (5):
aur62024570-ra, aur62029044-ra, aur62011736-ra, aur62007801-ra, aur62036055-ra

MapMan bin: RNA processing > RNA modification > tRNA maturation > tRNA methylation > tRNA adenine-methyltransferase (TRM13)
Identifier: 16.2.4.12.12
Parent bin: RNA processing > RNA modification > tRNA maturation > tRNA methylation
